One subsystem of Gut microbiome atlas model msp_0917, a genome-scale metabolic model of unclassified Clostridiales 5 (metagenomic species pangenome msp_0917): 3 reactions.
The model file names no subsystems; reactions are grouped by the subsystem or pathway that their identifiers have in BiGG, VMH, KEGG or MetaCyc, so a group may be only a fragment of its pathway.

1. glutathione hydralase (periplasmic), EC 2.3.2.2, 3.4.11.4
   H2O + GSH <=> L-Glutamate + Cys-Gly  (cytosol)

2. membrane alanyl aminopeptidase, EC 3.4.11.2, 3.4.11.1, 3.4.11.23, 3.4.13.3
   H2O + Cys-Gly <=> Glycine + L-Cysteine  (cytosol)

3. (5-Glutamyl)-peptide:amino-acid 5-glutamyltransferase, EC 2.3.2.2
   GSH + L-Amino acid <=> Cys-Gly + (5-L-Glutamyl)-L-amino acid  (cytosol)

Subsystem: Glutathione metabolism